Organism: Chara braunii
Source: MapMan bin assignment (PLAZA 5.0)

Genes assigned to this bin (1):
- CBR_g38458

MapMan bin: DNA damage response > mismatch repair (MMR) > MSH2-x mismatch repair heterodimer components > component MSH3
Identifier: 14.7.1.2
Parent bin: DNA damage response > mismatch repair (MMR) > MSH2-x mismatch repair heterodimer components
